L-phenylalanine biosynthesis in Streptococcus pantholopis

Class: Amino-acid biosynthesis. Proteins placed by automatic annotation (unreviewed entries).

Sub-pathway: phenylpyruvate from prephenate
Step 1 of 1: prephenate dehydratase (EC 4.2.1.51). Genes: pheA (A0O21_03210, A0A172Q6R6)
  prephenate + H(+) = 3-phenylpyruvate + CO2 + H2O [RHEA:21648]
